D-myo-inositol (1,4,5)-trisphosphate biosynthesis

Organism: Kalanchoe fedtschenkoi
Source: KfedtschenkoiCyc enzyme list, placed on PMN pathways by enzyme name (computationally predicted pathway/genome database)

Reaction steps:
1. a CDP-diacylglycerol + myo-inositol => a 1-phosphatidyl-1D-myo-inositol + CMP + H+ (EC 2.7.8.11; 2.7.8.11-RXN)
   enzyme: phosphatidylinositol synthase, encoded by Kaladp0016s0227, Kaladp0024s0112
2. a 1-phosphatidyl-1D-myo-inositol + ATP => a 1-phosphatidyl-1D-myo-inositol 4-phosphate + ADP + H+ (EC 2.7.1.67; 1-PHOSPHATIDYLINOSITOL-KINASE-RXN)
   enzyme: phosphatidylinositol 4-kinase, encoded by Kaladp0018s0051, Kaladp0088s0108, Kaladp0020s0127, Kaladp0369s0002, Kaladp0034s0205, Kaladp0034s0168, Kaladp0066s0092, Kaladp0024s0160, Kaladp0003s0015, Kaladp0037s0407, Kaladp0033s0064, Kaladp0489s0003, Kaladp0001s0086
3. a 1-phosphatidyl-1D-myo-inositol 4-phosphate + ATP => a 1-phosphatidyl-1D-myo-inositol 4,5-bisphosphate + ADP + H+ (EC 2.7.1.68; 2.7.1.68-RXN)
   enzyme: phosphatidylinositol 4 phosphate 5 kinase, encoded by Kaladp0036s0174, Kaladp0076s0081, Kaladp0076s0089, Kaladp0016s0393, Kaladp0042s0160, Kaladp0011s0114, Kaladp0020s0050, Kaladp0022s0249, Kaladp0099s0137, Kaladp0103s0013, Kaladp0318s0007, Kaladp0024s0297, Kaladp0024s0528, Kaladp0039s0401, Kaladp0037s0379, Kaladp0086s0028, Kaladp0086s0071, Kaladp0002s0125, Kaladp0059s0191, Kaladp0045s0169
4. a 1-phosphatidyl-1D-myo-inositol 5-phosphate + ATP => a 1-phosphatidyl-1D-myo-inositol 4,5-bisphosphate + ADP + H+ (EC 2.7.1.149; 2.7.1.149-RXN)
   no enzyme is linked to this step in the database
5. a 1-phosphatidyl-1D-myo-inositol 4,5-bisphosphate + H2O => a 1,2-diacyl-sn-glycerol + D-myo-inositol (1,4,5)-trisphosphate + H+ (EC 3.1.4.11; 3.1.4.11-RXN)
   enzyme: 1-phosphatidylinositol-4,5-bisphosphate phosphodiesterase, encoded by Kaladp0053s0444, Kaladp0055s0228, Kaladp0020s0064, Kaladp0024s0346, Kaladp0024s0349, Kaladp0037s0165, Kaladp0037s0166, Kaladp0059s0034, Kaladp0045s0205
   follows step 3

Genes (44): Kaladp0016s0227, Kaladp0024s0112, Kaladp0018s0051, Kaladp0088s0108, Kaladp0020s0127, Kaladp0369s0002, Kaladp0034s0205, Kaladp0034s0168, Kaladp0066s0092, Kaladp0024s0160, Kaladp0003s0015, Kaladp0037s0407, Kaladp0033s0064, Kaladp0489s0003, Kaladp0001s0086, Kaladp0036s0174, Kaladp0076s0081, Kaladp0076s0089, Kaladp0016s0393, Kaladp0042s0160, Kaladp0011s0114, Kaladp0020s0050, Kaladp0022s0249, Kaladp0099s0137, Kaladp0103s0013, Kaladp0318s0007, Kaladp0024s0297, Kaladp0024s0528, Kaladp0039s0401, Kaladp0037s0379, Kaladp0086s0028, Kaladp0086s0071, Kaladp0002s0125, Kaladp0059s0191, Kaladp0045s0169, Kaladp0053s0444, Kaladp0055s0228, Kaladp0020s0064, Kaladp0024s0346, Kaladp0024s0349, Kaladp0037s0165, Kaladp0037s0166, Kaladp0059s0034, Kaladp0045s0205

Identifier: PWY-6351
Synonyms: IP3 biosynthesis
Pathway class: Cyclitol Biosynthesis
Linked pathways: D-myo-inositol (1,4,5)-trisphosphate -> D-myo-inositol (1,3,4)-trisphosphate biosynthesis; myo-inositol -> myo-inositol biosynthesis
Evidence in the reference record: computational

Summary (from the reference record of this pathway):
General Background myo-Inositol-containing phospholipids play an important role in the control of cellular functions within eukaryotic cells, being part of the intracellular signal transductions pathways from various regulators, including hormones, neurotransmitters, growth factors, and serum [PMID 164246]. When these regulators interact with their receptors in cell membranes, they induce the hydrolysis of certain phosphoinositides to produce second messenger molecules. A particularly important reaction is the cleavage of 1-phosphatidyl-1D-myo-inositol 4,5-bisphosphate, which produces two important secondary messaengers. One of the cleavage products, D-myo-inositol (1,4,5)-trisphosphate, mobilizes Ca2+ ions from intracellular vesicular stores [PMID 6605482, 6146314] while the other product, 1,2-diacyl-sn-glycerol, activates protein kinase C [PMID 438153, 6232463], resulting in a variety of biochemical and pharmacological responses. The second messengers derived from inositol phospholipids are crucial for initiation of cellular activation, proliferation, differentiation and apoptosis. Variability in the sensitivity of individual receptors to D-myo-inositol (1,4,5)-trisphosphate is a key factor that determines whether transient fluxes of Ca2+ release are destined to remain a localized phenomenon, or instead are recruited to produce calcium waves that sweep across the cell. About This Pathway Phosphatidylinositol is synthesized from CDP-diacylglycerol and myo-inositol by phosphatidylinositol synthase. This compound can be phosphorylated by several kinases. In this pathway, it is converted by phosphatidylinositol 4-kinase enzymes to phosphatidylinositol 4-phosphate, which is phosphorylated again by phosphatidylinositol-4-phosphate 5-kinases to form phosphatidylinositol 4,5-bisphosphate. Even though it has been shown that phosphatidylinositol 4,5-bisphosphate is also synthesized from phosphatidylinositol 5-phosphate [PMID 9367159], it is generally accepted that the majority of the phosphatidylinositol 4,5-bisphosphate in mammalian cells comes from phosphatidylinositol 4-phosphate phosphorylation [PMID 12897244]. The last step in this pathway, which is the most important, is catalyzed by phospholipase C enzymes. These enzymes, acting in response to receptor activation, cleave phosphatidylinositol-4,5-bisphosphate to 1,2-diacylglycerol (DAG) and D-myo-inositol (1,4,5)-trisphosphate (IP3). This signal transduction pathway is common to all eukaryotes, and these enzymes are found from yeast to mammals [PMID 4301226]. However, while yeast only have one or two isoform for each enzyme, mammals have very many isoforms (not all of which are presented here) that are expressed in different tissues and under different circumstances. The presence of so many isoforms enables the transducton of multiple signals without interference in complex networks of signaling cascades that are not yet well understood [PMID 18341203]. For example, humans have at least four isoforms of phosphatidylinositol 4-kinase, four isoforms of phosphatidylinositol-4-phosphate 5-kinase, and eleven isoforms of phospholipase C enzymes that belong to at least six distinct classes [PMID 11395409, 12117804, 17895620].
